MapMan bin: Cell cycle organisation > cytokinesis
Species: Cucumis sativus L.
Database: MapMan bin assignment (PLAZA 5.0)
Identifier: 13.4
Parent bin: Cell cycle organisation
Child terms with annotated genes: Cell cycle organisation > cytokinesis > preprophase microtubule organization (14); Cell cycle organisation > cytokinesis > cell-plate formation (21); Cell cycle organisation > cytokinesis > phragmoplast microtubule organization (12); Cell cycle organisation > cytokinesis > phragmoplast disassembly (14); Cell cycle organisation > cytokinesis > endoplasmic reticulum (ER) reorganisation (16)

Cell cycle organisation > cytokinesis > preprophase microtubule organization (14):
CsaV3_2G030160 CsaV3_3G022850 CsaV3_6G052730 CsaV3_2G005250 CsaV3_4G023390 CsaV3_1G006080 CsaV3_5G026080 CsaV3_1G011320 CsaV3_5G034150 CsaV3_5G038540 CsaV3_1G003000 CsaV3_7G025450 CsaV3_3G014300 CsaV3_4G031180

Cell cycle organisation > cytokinesis > cell-plate formation (21):
CsaV3_6G017210, CsaV3_1G046540, CsaV3_6G021780, CsaV3_5G028210, CsaV3_6G007150, CsaV3_3G049560, CsaV3_4G013350, CsaV3_2G011400, CsaV3_4G006670, CsaV3_3G035710, CsaV3_6G006180, CsaV3_3G030420, CsaV3_3G010360, CsaV3_6G052280, CsaV3_3G002170, CsaV3_3G003370, CsaV3_3G048430, CsaV3_3G011160, CsaV3_2G011890, CsaV3_5G006870, CsaV3_3G028850

Cell cycle organisation > cytokinesis > phragmoplast microtubule organization (12):
CsaV3_2G012640, CsaV3_3G014080, CsaV3_1G004510, CsaV3_1G005310, CsaV3_6G043540, CsaV3_2G035590, CsaV3_5G005380, CsaV3_6G000140, CsaV3_2G014220, CsaV3_5G005350, CsaV3_3G004740, CsaV3_3G016350

Cell cycle organisation > cytokinesis > phragmoplast disassembly (14):
CsaV3_7G032910, CsaV3_6G032360, CsaV3_6G000830, CsaV3_1G033530, CsaV3_5G029230, CsaV3_2G001350, CsaV3_2G005240, CsaV3_6G038320, CsaV3_2G001810, CsaV3_1G040690, CsaV3_1G011890, CsaV3_5G027690, CsaV3_5G002510, CsaV3_1G012740

Cell cycle organisation > cytokinesis > endoplasmic reticulum (ER) reorganisation (16):
- CsaV3_1G046660
- CsaV3_3G018220
- CsaV3_3G013990
- CsaV3_6G013640
- CsaV3_3G046920
- CsaV3_5G002290
- CsaV3_3G021710
- CsaV3_3G034220
- CsaV3_6G005560
- CsaV3_4G007510
- CsaV3_6G000910
- CsaV3_1G006910
- CsaV3_7G034810
- CsaV3_6G018500
- CsaV3_6G002270
- CsaV3_3G008540
